Glycogen metabolism in Pediculus humanus corporis

Class: Glycan biosynthesis. Proteins placed by automatic annotation (unreviewed entries).

Other members. Genes: 8231364 (E0VC52), 8233033 (E0VY57)
